Organism: Allochromatium vinosum DSM 180. Proteins placed by automatic annotation (unreviewed entries).

Sub-pathway: phosphatidylglycerol from CDP-diacylglycerol
Step 2 of 2: phosphatidylglycerophosphatase (EC 3.1.3.27). Genes: Alvin_1765 (D3RU35)
  a 1,2-diacyl-sn-glycero-3-phospho-(1'-sn-glycero-3'-phosphate) + H2O = a 1,2-diacyl-sn-glycero-3-phospho-(1'-sn-glycerol) + phosphate [RHEA:33751]

Pathway: phosphatidylglycerol biosynthesis (phospholipid metabolism) in Allochromatium vinosum DSM 180.
